A KEGG organism pathway
Organism: Fluviicola taffensis (Prokaryotes > Bacteria > Bacteroidota > Fluviicola)
The steps and any description are KEGG's general ones. This genome's genes are matched to them by orthology.

Genes:
Fluta_2654: glutamine amidotransferase of anthranilate synthase [K01658; EC 4.1.3.27]
Fluta_0551: two component transcriptional regulator, winged helix family [K07667]
Fluta_3668: two component transcriptional regulator, winged helix family [K07667]
Fluta_0085: ABC transporter substrate-binding protein [K01999]
Fluta_0918: hypothetical protein [K20276]
Fluta_0664: Long-chain-fatty-acid--CoA ligase [K01897; EC 6.2.1.3]
Fluta_3200: transcriptional regulator, Crp/Fnr family [K10914]
Fluta_4054: glycoside hydrolase family 5 [K01218; EC 3.2.1.78]
Fluta_3318: riboflavin biosynthesis protein RibD [K11752; EC 3.5.4.26, 1.1.1.193]
Fluta_0137: RND efflux system, outer membrane lipoprotein, NodT family [K18139]
Fluta_0393: RND efflux system, outer membrane lipoprotein, NodT family [K18139]
Fluta_3866: RND efflux system, outer membrane lipoprotein, NodT family [K18139]
Fluta_1294: extracellular solute-binding protein family 5 [K02035]
Fluta_1475: extracellular solute-binding protein family 5 [K02035]
Fluta_3509: Membrane protein oxaA [K03217]
Fluta_4035: protein-export membrane protein SecD [K12257]
Fluta_2154: preprotein translocase, SecE subunit [K03073]
Fluta_2280: preprotein translocase, SecG subunit [K03075]
Fluta_0759: protein translocase subunit secY/sec61 alpha [K03076]
Fluta_3438: protein translocase subunit yajC [K03210]
Fluta_2922: protein translocase subunit secA [K03070; EC 7.4.2.8]
Fluta_2700: signal recognition particle-docking protein FtsY [K03110]
Fluta_2893: signal recognition particle subunit FFH/SRP54 (srp54) [K03106; EC 3.6.5.4]

The pathway described above: Quorum sensing - Fluviicola taffensis
KEGG pathway fte02024
Class: Cellular Processes > Cellular community - prokaryotes

Quorum sensing (QS) is a regulatory system that allows bacteria to share information about cell density and adjust gene expression accordingly. All QS bacteria produce and release chemical signal molecules called autoinducers (AIs) that increase in concentration as a function of cell density. The most commonly studied AIs belong to one of the following three categories: acylated homoserine lactones, also referred to as AI-1, used by Gram-negative bacteria; peptide signals, used by Gram-positive bacteria; and AI-2, used by both Gram-negative and Gram-positive bacteria. QS can be divided into at least 4 steps: production of AIs by the bacterial cell; release of AIs, either actively or passively, into the surrounding environment; recognition of AIs by specific receptors; and leading to changes in gene regulation once they exceed a threshold concentration. The processes controlled by QS include virulence, competence, conjugation, antibiotic production, motility, sporulation, and biofilm formation.
